Cysteine and methionine metabolism - Triplophysa rosa
KEGG pathway tros00270
Organism: Triplophysa rosa (Eukaryotes > Animals > Fishes > Cypriniformes)
Projected from a reference pathway through KEGG orthologs, so not all of it need apply to this organism.
Class: Metabolism > Amino acid metabolism

Cysteine and methionine are sulfur-containing amino acids. Cysteine is synthesized from serine through different pathways in different organism groups. In bacteria and plants, cysteine is converted from serine (via acetylserine) by transfer of hydrogen sulfide. In animals, methionine-derived homocysteine is used as sulfur source and its condensation product with serine (cystathionine) is converted to cysteine. Cysteine is metabolized to pyruvate in multiple routes. Methionine is an essential amino acid, which animals cannot synthesize. In bacteria and plants, methionine is synthesized from aspartate. S-Adenosylmethionine (SAM), synthesized from methionine and ATP, is a methyl group donor in many important transfer reactions including DNA methylation for regulation of gene expression. SAM may also be used to regenerate methionine in the methionine salvage pathway.

Methionine salvage pathway (module M00034, complete in this genome)
Step 1: L-Methionine => S-Adenosyl-L-methionine. Orthophosphate + Diphosphate + S-Adenosyl-L-methionine <=> ATP + L-Methionine + H2O (R00177, EC 2.5.1.6). Catalysed by S-adenosylmethionine synthetase: mat2b (130570183), mat2aa (130546092), mat1a (130559767), mat2al (130550301).
Step 2: S-Adenosyl-L-methionine => S-Adenosylmethioninamine. S-Adenosyl-L-methionine + H+ <=> S-Adenosylmethioninamine + CO2 (R00178, EC 4.1.1.50). Catalysed by S-adenosylmethionine decarboxylase: amd1 (130566039).
Step 3: S-Adenosylmethioninamine => 5'-Methylthioadenosine. S-Adenosylmethioninamine + Putrescine <=> 5'-Methylthioadenosine + Spermidine (R01920, EC 2.5.1.16). Catalysed by spermidine synthase: srm (130545493).
Step 4: 5'-Methylthioadenosine => 5-Methylthio-D-ribose. Reaction R01401. No gene is listed for this step.
Step 5: 5-Methylthio-D-ribose => S-Methyl-5-thio-D-ribose 1-phosphate. Reaction R04143. No gene is listed for this step.
  Alternative to steps 4-5: 5'-Methylthioadenosine => S-Methyl-5-thio-D-ribose 1-phosphate. 5'-Methylthioadenosine + Orthophosphate <=> Adenine + S-Methyl-5-thio-D-ribose 1-phosphate (R01402, EC 2.4.2.28). Catalysed by 5'-methylthioadenosine phosphorylase: mtap (130552523); purine-nucleoside/S-methyl-5'-thioadenosine phosphorylase / adenosine deaminase: lacc1 (130556038).
Step 6: S-Methyl-5-thio-D-ribose 1-phosphate <=> S-Methyl-5-thio-D-ribulose 1-phosphate (R04420, EC 5.3.1.23). Catalysed by methylthioribose-1-phosphate isomerase: mri1 (130553212).
Step 7: S-Methyl-5-thio-D-ribulose 1-phosphate => 2,3-Diketo-5-methylthiopentyl-1-phosphate. S-Methyl-5-thio-D-ribulose 1-phosphate <=> 2,3-Diketo-5-methylthiopentyl-1-phosphate + H2O (R07392, EC 4.2.1.109). Catalysed by methylthioribulose-1-phosphate dehydratase: apip (130560986), 130548930.
Step 8: 2,3-Diketo-5-methylthiopentyl-1-phosphate => 2-Hydroxy-3-keto-5-methylthiopentenyl-1-phosphate. Reaction R07393. No gene is listed for this step.
Step 9: 2-Hydroxy-3-keto-5-methylthiopentenyl-1-phosphate => 1,2-Dihydroxy-5-(methylthio)pent-1-en-3-one. Reaction R07394. No gene is listed for this step.
  Alternative to steps 8-9: 2,3-Diketo-5-methylthiopentyl-1-phosphate => 1,2-Dihydroxy-5-(methylthio)pent-1-en-3-one. 2,3-Diketo-5-methylthiopentyl-1-phosphate + H2O <=> 1,2-Dihydroxy-5-(methylthio)pent-1-en-3-one + Orthophosphate (R07395, EC 3.1.3.77). Catalysed by enolase-phosphatase E1: enoph1 (130546378).
Step 10: 1,2-Dihydroxy-5-(methylthio)pent-1-en-3-one => 4-Methylthio-2-oxobutanoic acid. 1,2-Dihydroxy-5-(methylthio)pent-1-en-3-one + Oxygen <=> 4-Methylthio-2-oxobutanoic acid + Formate (R07364, EC 1.13.11.54). Catalysed by 1,2-dihydroxy-3-keto-5-methylthiopentene dioxygenase: adi1 (130560215).
Step 11: 4-Methylthio-2-oxobutanoic acid => L-Methionine. 4-Methylthio-2-oxobutanoic acid + L-Glutamate <=> L-Methionine + 2-Oxoglutarate (R07396, EC 2.6.1.5). Catalysed by tyrosine aminotransferase: tat (130563217).

Methionine degradation (module M00035, complete in this genome)
Step 1: L-Methionine => S-Adenosyl-L-methionine. Reaction R00177 (mat2b, mat2aa, mat1a, mat2al), as in step 1 of module M00034.
Step 2: S-Adenosyl-L-methionine => S-Adenosyl-L-homocysteine. S-Adenosyl-L-methionine + DNA cytosine <=> S-Adenosyl-L-homocysteine + 5-Methylcytosine in DNA (R04858, EC 2.1.1.37). Catalysed by DNA (cytosine-5)-methyltransferase 1: dnmt1 (130561715); DNA (cytosine-5)-methyltransferase 3: dnmt3ab (130560157), dnmt3aa (130566394); DNA (cytosine-5)-methyltransferase 3B: dnmt3bb.1 (130571857), dnmt3ba (130568320).
Step 3: S-Adenosyl-L-homocysteine => L-Homocysteine. S-Adenosyl-L-homocysteine + H2O <=> Adenosine + L-Homocysteine (R00192, EC 3.13.2.1). Catalysed by adenosylhomocysteinase: ahcyl2a (130552191), ahcyl2b (130547591), ahcy (130556455), ahcyl1 (130568030).
Step 4: L-Serine + L-Homocysteine => L-Cystathionine. L-Serine + L-Homocysteine <=> L-Cystathionine + H2O (R01290, EC 4.2.1.22). Catalysed by cystathionine beta-synthase: cbsb (130556053).

Further reactions
  L-Cystathionine => L-Homocysteine. L-Cystathionine + H2O <=> L-Homocysteine + Ammonia + Pyruvate (R01286, EC 4.4.1.13). Catalysed by kynurenine---oxoglutarate transaminase / cysteine-S-conjugate beta-lyase / glutamine---phenylpyruvate transaminase: kyat1 (130566732), 130556640.
  L-Homocysteine => L-Methionine. 5-Methyltetrahydrofolate + L-Homocysteine <=> Tetrahydrofolate + L-Methionine (R00946, EC 2.1.1.13). Catalysed by 5-methyltetrahydrofolate--homocysteine methyltransferase: mtr (130569520).
  L-Cystathionine <=> L-Cysteine. L-Cystathionine + H2O <=> L-Cysteine + Ammonia + 2-Oxobutanoate (R01001, EC 4.4.1.1). Catalysed by cystathionine gamma-lyase: cth (130557232).
  4-Methylthio-2-oxobutanoic acid => L-Methionine. L-Methionine + H2O + Oxygen <=> 4-Methylthio-2-oxobutanoic acid + Ammonia + Hydrogen peroxide (R00648, EC 1.4.3.2). Catalysed by L-amino-acid oxidase: il4i1 (130564943).
  S-Adenosyl-L-methionine => S-Adenosyl-L-homocysteine. S-Adenosyl-L-methionine + Glycine <=> S-Adenosyl-L-homocysteine + Sarcosine (R00367, EC 2.1.1.20). Catalysed by glycine N-methyltransferase: gnmt (130549548).
  S-Adenosylmethioninamine => 5'-Methylthioadenosine. S-Adenosylmethioninamine + Spermidine <=> 5'-Methylthioadenosine + Spermine (R02869, EC 2.5.1.22). Catalysed by spermine synthase: sms (130569822).
  1,2-Dihydroxy-5-(methylthio)pent-1-en-3-one => 3-(Methylthio)propanoate. 1,2-Dihydroxy-5-(methylthio)pent-1-en-3-one + Oxygen <=> 3-(Methylthio)propanoate + Formate + CO (R07363, EC 1.13.11.53). Catalysed by 1,2-dihydroxy-3-keto-5-methylthiopentene dioxygenase: adi1.
  L-Homocysteine => L-Methionine. Betaine + L-Homocysteine <=> N,N-Dimethylglycine + L-Methionine (R02821, EC 2.1.1.5). Catalysed by betaine-homocysteine S-methyltransferase: bhmt (130550720).
  L-Homocysteine => L-Methionine. S-Methyl-L-methionine + L-Homocysteine <=> 2 L-Methionine (R11063, EC 2.1.1.10). Catalysed by homocysteine S-methyltransferase: zgc:172121 (130556498).
  2-Oxobutanoate <=> (S)-2-Aminobutanoate. (S)-2-Aminobutanoate + 2-Oxoglutarate <=> 2-Oxobutanoate + L-Glutamate (R10991, EC 2.6.1.42). Catalysed by branched-chain amino acid aminotransferase: bcat1 (130548121), bcat2 (130561637).
  (S)-2-Aminobutanoate => gamma-L-Glutamyl-L-2-aminobutyrate. ATP + L-Glutamate + (S)-2-Aminobutanoate <=> ADP + Orthophosphate + gamma-L-Glutamyl-L-2-aminobutyrate (R10993, EC 6.3.2.2). Catalysed by glutamate---cysteine ligase catalytic subunit: gclc (130559444); glutamate---cysteine ligase regulatory subunit: gclm (130567598).
  gamma-L-Glutamyl-L-2-aminobutyrate => Ophthalmate. ATP + gamma-L-Glutamyl-L-2-aminobutyrate + Glycine <=> ADP + Orthophosphate + Ophthalmate (R10994, EC 6.3.2.3). Catalysed by glutathione synthase: gss (130545035).
  2-Oxobutanoate <=> (S)-2-Aminobutanoate. L-Alanine + 2-Oxobutanoate <=> Pyruvate + (S)-2-Aminobutanoate (R10992, EC 2.6.1.44). Catalysed by alanine-glyoxylate transaminase / (R)-3-amino-2-methylpropionate-pyruvate transaminase: agxt2 (130570453).
  L-Cysteine <=> Pyruvate. L-Cysteine + H2O <=> Hydrogen sulfide + Pyruvate + Ammonia (R00782, EC 4.4.1.1, 4.4.1.13). Catalysed by kynurenine---oxoglutarate transaminase / cysteine-S-conjugate beta-lyase / glutamine---phenylpyruvate transaminase: kyat1, 130556640; cystathionine gamma-lyase: cth.
  L-Cysteine => 3-Sulfino-L-alanine. L-Cysteine + Oxygen <=> 3-Sulfino-L-alanine (R00893, EC 1.13.11.20). Catalysed by cysteine dioxygenase: cdo1 (130567709).
  3-Sulfino-L-alanine => 3-Sulfinylpyruvate. 3-Sulfino-L-alanine + 2-Oxoglutarate <=> 3-Sulfinylpyruvate + L-Glutamate (R02619, EC 2.6.1.1). Catalysed by aspartate aminotransferase, cytoplasmic: got1 (130559666), got1l1 (130568332); aspartate aminotransferase, mitochondrial: got2b (130559128), got2a (130563059).
  Mercaptopyruvate => 3-Mercaptolactate. 3-Mercaptolactate + NAD+ <=> Mercaptopyruvate + NADH + H+ (R03104, EC 1.1.1.27). Catalysed by L-lactate dehydrogenase: ldha (130551613), ldhba (130548151), ldhbb (130550099).
  Mercaptopyruvate => Pyruvate. Mercaptopyruvate + Thioredoxin <=> Hydrogen sulfide + Pyruvate + Thioredoxin disulfide (R03105, EC 2.8.1.2). Catalysed by thiosulfate/3-mercaptopyruvate sulfurtransferase: mpst (130561886).
  L-Cysteine <=> Mercaptopyruvate. L-Cysteine + 2-Oxoglutarate <=> Mercaptopyruvate + Glutamate (R00896, EC 2.6.1.1). Catalysed by aspartate aminotransferase, cytoplasmic: got1, got1l1; aspartate aminotransferase, mitochondrial: got2b, got2a.
  L-Cysteate <=> 3-Sulfopyruvate. L-Cysteate + 2-Oxoglutarate <=> 3-Sulfopyruvate + L-Glutamate (R02433, EC 2.6.1.1). Catalysed by aspartate aminotransferase, cytoplasmic: got1, got1l1; aspartate aminotransferase, mitochondrial: got2b, got2a.
  L-Cystine => Thiocysteine. L-Cystine + H2O <=> Pyruvate + Ammonia + Thiocysteine (R02408, EC 4.4.1.1, 4.4.1.13). Catalysed by kynurenine---oxoglutarate transaminase / cysteine-S-conjugate beta-lyase / glutamine---phenylpyruvate transaminase: kyat1, 130556640; cystathionine gamma-lyase: cth.
  L-Serine => Dehydroalanine. L-Serine <=> Dehydroalanine + H2O (R00590, EC 4.3.1.17). Catalysed by L-serine/L-threonine ammonia-lyase: 130560317, sdsl (130560362).
  O-Phospho-L-serine <=> 3-Phosphonooxypyruvate. O-Phospho-L-serine + 2-Oxoglutarate <=> 3-Phosphonooxypyruvate + L-Glutamate (R04173, EC 2.6.1.52). Catalysed by phosphoserine aminotransferase: psat1 (130549710).
  3-Phosphonooxypyruvate <=> 3-Phospho-D-glycerate. 3-Phospho-D-glycerate + NAD+ <=> 3-Phosphonooxypyruvate + NADH + H+ (R01513, EC 1.1.1.95). Catalysed by D-3-phosphoglycerate dehydrogenase / 2-oxoglutarate reductase: phgdh (130555754), 130556151.
  (2R)-3-Sulfolactate <=> 3-Sulfopyruvate. (2R)-3-Sulfolactate + NAD+ <=> 3-Sulfopyruvate + NADH + H+ (R07136, EC 1.1.1.37). Catalysed by malate dehydrogenase: mdh1aa (130553452), mdh1ab (130560574); malate dehydrogenase: mdh2 (130546071).

Compounds on the reference map, across all species
S-Adenosyl-L-methionine; S-Adenosyl-L-homocysteine; Pyruvate; L-Alanine; L-Aspartate; Glutathione; Sulfate; L-Serine; L-Methionine; Sulfite; L-Cysteine; 2-Oxobutanoate; L-Homocysteine; 5'-Methylthioadenosine; 3-Phospho-D-glycerate; L-Homoserine; Hydrogen sulfide; Methanethiol; L-Aspartate 4-semialdehyde; L-Cystine; L-Cysteate; 3-Sulfino-L-alanine; D-Cysteine; Mercaptopyruvate; O-Acetyl-L-serine; O-Phospho-L-serine; O-Acetyl-L-homoserine; O-Succinyl-L-homoserine; S-Adenosylmethioninamine; 4-Methylthio-2-oxobutanoic acid; 1-Aminocyclopropane-1-carboxylate; L-Homocystine; Thiocysteine; Dehydroalanine; L-Cystathionine; (S)-2-Aminobutanoate; L-Methionine S-oxide; 4-Phospho-L-aspartate; 5-Methylthio-D-ribose; N-Formylmethionine; 3-Phosphonooxypyruvate; S-Inosyl-L-homocysteine; S-Ribosyl-L-homocysteine; S-Methyl-5-thio-D-ribose 1-phosphate; S-Methyl-5-thio-D-ribulose 1-phosphate; Nicotianamine; Aminoacyl-L-methionine; S-Glutathionyl-L-cysteine; 3-Sulfinylpyruvate; 3-Sulfopyruvate; 3-Mercaptolactate; S-Sulfo-L-cysteine; Ethylene; 3-(Methylthio)propanoate; Sulfur dioxide; 1-Deoxy-D-xylulose 5-phosphate; HSO3-; (S)-3-Sulfolactate; (2R)-3-Sulfolactate; 1,2-Dihydroxy-5-(methylthio)pent-1-en-3-one; 2,3-Diketo-5-methylthiopentyl-1-phosphate; 2-Hydroxy-3-keto-5-methylthiopentenyl-1-phosphate; N-Acyl-L-homoserine lactone; 5'-S-Methyl-5'-thioinosine; gamma-L-Glutamyl-L-2-aminobutyrate; Ophthalmate; S-Methyl-1-thio-D-xylulose 5-phosphate

Modules complete in this genome
  Methionine degradation (M00035)
  Methionine salvage pathway (M00034)
  Cysteine biosynthesis, homocysteine + serine => cysteine (M00338)

Related pathways
  Glycolysis / Gluconeogenesis; Alanine, aspartate and glutamate metabolism; Glycine, serine and threonine metabolism; Valine, leucine and isoleucine biosynthesis; Taurine and hypotaurine metabolism; Glutathione metabolism; Pyruvate metabolism; Propanoate metabolism; Pantothenate and CoA biosynthesis; Terpenoid backbone biosynthesis; Sulfur metabolism
